UDP-alpha-D-xylose biosynthesis in Terasakiella magnetica

Class: Nucleotide-sugar biosynthesis. Proteins placed by automatic annotation (unreviewed entries).

Other members. Genes: MTBPR1_20235 (A0A1C3RGF9)
